Organism: Pseudomonas putida. Proteins placed by automatic annotation (unreviewed entries).

Sub-pathway: L-histidine from 5-phospho-alpha-D-ribose 1-diphosphate
Step 1 of 9: ATP phosphoribosyltransferase (EC 2.4.2.17). Genes: hisG (KF715C_ch10800, A0A1L7N869)
  1-(5-phospho-beta-D-ribosyl)-ATP + diphosphate = 5-phospho-alpha-D-ribose 1-diphosphate + ATP [RHEA:18473]
Step 2 of 9: phosphoribosyl-ATP diphosphatase (EC 3.6.1.31). Genes: hisE (KF715C_ch54940, A0A161YJA9)
  1-(5-phospho-beta-D-ribosyl)-ATP + H2O = 1-(5-phospho-beta-D-ribosyl)-5'-AMP + diphosphate + H(+) [RHEA:22828]
Step 3 of 9: phosphoribosyl-AMP cyclohydrolase (EC 3.5.4.19); phosphoribosyl-ATP diphosphatase (EC 3.6.1.31). Genes: praCH (EFK07_28845, Q8G9N8), hisI (KF715C_ch54930, A0A1L7NKR7)
  1-(5-phospho-beta-D-ribosyl)-5'-AMP + H2O = 1-(5-phospho-beta-D-ribosyl)-5-[(5-phospho-beta-D-ribosylamino)methylideneamino]imidazole-4-carboxamide [RHEA:20049]
  1-(5-phospho-beta-D-ribosyl)-ATP + H2O = 1-(5-phospho-beta-D-ribosyl)-5'-AMP + diphosphate + H(+) [RHEA:22828]
Step 4 of 9: 1-(5-phosphoribosyl)-5-[(5-phosphoribosylamino)methylideneamino]imidazole-4-carboxamide isomerase (EC 5.3.1.16). Genes: hisA (KF715C_ch3180, A0A166JPW6)
  1-(5-phospho-beta-D-ribosyl)-5-[(5-phospho-beta-D-ribosylamino)methylideneamino]imidazole-4-carboxamide = 5-[(5-phospho-1-deoxy-D-ribulos-1-ylimino)methylamino]-1-(5-phospho-beta-D-ribosyl)imidazole-4-carboxamide [RHEA:15469]
Step 5 of 9: imidazole glycerol-phosphate synthase (EC 4.3.2.10). Genes: hisF (KF715C_ch3190, A0A166JPU6)
  5-[(5-phospho-1-deoxy-D-ribulos-1-ylimino)methylamino]-1-(5-phospho-beta-D-ribosyl)imidazole-4-carboxamide + L-glutamine = D-erythro-1-(imidazol-4-yl)glycerol 3-phosphate + 5-amino-1-(5-phospho-beta-D-ribosyl)imidazole-4-carboxamide + L-glutamate + H(+) [RHEA:24793]
Step 5 of 9: imidazole glycerol-phosphate synthase (EC 4.3.2.10); glutaminase (EC 3.5.1.2). Genes: hisH (KF715C_ch3160, A0A1L7N608)
  5-[(5-phospho-1-deoxy-D-ribulos-1-ylimino)methylamino]-1-(5-phospho-beta-D-ribosyl)imidazole-4-carboxamide + L-glutamine = D-erythro-1-(imidazol-4-yl)glycerol 3-phosphate + 5-amino-1-(5-phospho-beta-D-ribosyl)imidazole-4-carboxamide + L-glutamate + H(+) [RHEA:24793]
  L-glutamine + H2O = L-glutamate + NH4(+) [RHEA:15889]
Step 6 of 9: imidazoleglycerol-phosphate dehydratase (EC 4.2.1.19). Genes: hisB (KF715C_ch3150, A0A1L7N5Z7)
  D-erythro-1-(imidazol-4-yl)glycerol 3-phosphate = 3-(imidazol-4-yl)-2-oxopropyl phosphate + H2O [RHEA:11040]
Step 7 of 9: histidinol-phosphate transaminase (EC 2.6.1.9). Genes: hisC (KF715C_ch10820, A0A1L7N866)
  L-histidinol phosphate + 2-oxoglutarate = 3-(imidazol-4-yl)-2-oxopropyl phosphate + L-glutamate [RHEA:23744]
Step 8 of 9: histidinol-phosphatase (EC 3.1.3.15). Genes: KF715C_ch28520 (A0A1L7ND85)
  L-histidinol phosphate + H2O = L-histidinol + phosphate [RHEA:14465]
Step 9 of 9: histidinol dehydrogenase (EC 1.1.1.23). Genes: hisD (KF715C_ch10810, A0A1L7N882)
  L-histidinol + 2 NAD(+) + H2O = L-histidine + 2 NADH + 3 H(+) [RHEA:20641]

Not placed at a step:
Other members. Genes: hisZ (KF715C_ch53670, A0A1L7NKF5)

Pathway: L-histidine biosynthesis (amino-acid biosynthesis) in Pseudomonas putida.
